Phospholipid metabolism in Aquicella lusitana

Class: Lipid metabolism. Proteins placed by automatic annotation (unreviewed entries).

Member: acyl phosphate:glycerol-3-phosphate acyltransferase (EC 2.3.1.275). Genes: plsY (C8D86_11935, A0A370GCU7)
  an acyl phosphate + sn-glycerol 3-phosphate = a 1-acyl-sn-glycero-3-phosphate + phosphate [RHEA:34075]
Member: phosphate acyltransferase (EC 2.3.1.274). Genes: plsX (C8D86_10613, A0A370GRH8)
  a fatty acyl-[ACP] + phosphate = an acyl phosphate + holo-[ACP] [RHEA:42292]
